Organism: Lotus japonicus
Source: MapMan bin assignment (MapMan store resource 543)

Genes assigned to this bin (2):
- lotjagi5g1v0163200
- lotjagi6g1v0010200

MapMan bin: Clade-specific metabolism > Brassicaceae > glucosinolate biosynthesis > methylthioalkylmalate isomerase heterodimer > large subunit
Identifier: 30.1.1.3.1
Parent bin: Clade-specific metabolism > Brassicaceae > glucosinolate biosynthesis > methylthioalkylmalate isomerase heterodimer
